Escherichia coli UMNF18
=======================

Carbohydrate-active enzymes of this genome, by CAZy family (locus or protein name [GenBank protein]).
Taxonomy ID: 1050617
Lineage: cellular organisms; Bacteria; Pseudomonadati; Pseudomonadota; Gammaproteobacteria; Enterobacterales; Enterobacteriaceae; Escherichia; Escherichia coli
Glycoside Hydrolases (GH) in 49 proteins; GlycosylTransferases (GT) in 37 proteins; Carbohydrate Esterases (CE) in 6 proteins; Carbohydrate-Binding Modules (CBM) in 8 proteins

GH1
  UMNF18_3732 [AEJ58231.1]
  UMNF18_3518 [AEJ58027.1]
  UMNF18_4649 [AEJ59125.1]
GH2
  UMNF18_2054 [AEJ56639.1]
  UMNF18_325 [AEJ54967.1]
  UMNF18_3977 [AEJ58474.1]
GH3
  UMNF18_1296 [AEJ55903.1]
  UMNF18_2721 [AEJ57270.1]
GH4
  UMNF18_5087 [AEJ59524.1]
  UMNF18_2182 [AEJ56765.1]
GH8
  UMNF18_4453 [AEJ58934.1]
GH13
  UMNF18_5271 (TreC) [AEJ59701.1]
  UMNF18_4499 [AEJ58979.1]
  UMNF18_2453 [AEJ57023.1]
  UMNF18_1729 (fragment) [AEJ56318.1]
GH23
  UMNF18_5467 [AEJ59890.1]
  UMNF18_3303 [AEJ57827.1]
  UMNF18_1511 [AEJ56111.1]
  UMNF18_3796 [AEJ58295.1]
  UMNF18_pP7030 [AEJ60189.1]
GH23+CBM50+CBM50
  UMNF18_217 [AEJ54865.1]
GH24
  UMNF18_pP7012 (LyZ) [AEJ60171.1]
  UMNF18_544 [AEJ55182.1]
GH25
  UMNF18_2663 [AEJ57214.1]
GH31
  UMNF18_4589 [AEJ59066.1]
  UMNF18_4817 [AEJ59276.1]
GH37
  UMNF18_4439 [AEJ58920.1]
  UMNF18_1515 [AEJ56115.1]
GH38
  UMNF18_729 [AEJ55354.1]
GH63
  UMNF18_3981 [AEJ58478.1]
GH65
  UMNF18_1736 [AEJ56325.1]
GH73
  UMNF18_1270 (FlgJ) [AEJ55877.1]
  UMNF18_4498 [AEJ58978.1]
GH77
  UMNF18_4333 (MalQ) [AEJ58814.1]
GH102
  UMNF18_3631 [AEJ58140.1]
GH103
  UMNF18_3502 (MltB) [AEJ58011.1]
GH104
  UMNF18_802 [AEJ55420.1]
GH108
  UMNF18_1421 [AEJ56021.1]
  UMNF18_1529 [AEJ56129.1]
  UMNF18_3255 [AEJ57784.1]
GHnc
  UMNF18_pF18069 [AEJ59987.1]
  UMNF18_pIncX028 (Virb1) [AEJ60275.1]
  UMNF18_3673 [AEJ58180.1]
  UMNF18_pIncFV75 [AEJ60132.1]
GT2
  UMNF18_2597 [AEJ57150.1]
  UMNF18_2876 [AEJ57419.1]
  UMNF18_341 [AEJ54983.1]
  UMNF18_2598 [AEJ57151.1]
  UMNF18_4546 [AEJ59024.1]
  UMNF18_2623 [AEJ57176.1]
  UMNF18_4455 (CelA) [AEJ58936.1]
  UMNF18_1207 [AEJ55815.1]
  UMNF18_1236 [AEJ55843.1]
  UMNF18_2619 [AEJ57172.1]
GT4
  UMNF18_2614 [AEJ57167.1]
  UMNF18_2608 [AEJ57161.1]
  UMNF18_4559 [AEJ59036.1]
  UMNF18_4562 [AEJ59039.1]
  UMNF18_4554 (fragment) [AEJ59031.1]
GT5
  UMNF18_4346 (GlgA) [AEJ58827.1]
GT8
  UMNF18_4557 [AEJ59034.1]
  UMNF18_4558 [AEJ59035.1]
  UMNF18_4560 [AEJ59037.1]
GT9
  UMNF18_4551 (RfaF) [AEJ59028.1]
  UMNF18_4552 (RfaC) [AEJ59029.1]
  UMNF18_4563 (fragment) [AEJ59040.1]
GT19
  UMNF18_186 (LpxB) [AEJ54841.1]
GT20
  UMNF18_2418 (OtsA) [AEJ56993.1]
GT26
  UMNF18_4729 [AEJ59198.1]
GT28
  UMNF18_90 (fragment) [AEJ54749.1]
GT30
  UMNF18_4564 [AEJ59041.1]
GT35
  UMNF18_4345 (GlgP) [AEJ58826.1]
  UMNF18_4334 (GlgP) [AEJ58815.1]
GT51
  UMNF18_4115 (MtgA) [AEJ58611.1]
  UMNF18_4310 [AEJ58793.1]
  UMNF18_149 (MrcB) [AEJ54806.1]
  UMNF18_3209 (PbpC) [AEJ57738.1]
GT56
  UMNF18_4727 [AEJ59196.1]
GT73
  UMNF18_4555 [AEJ59032.1]
GT83
  UMNF18_2879 [AEJ57422.1]
GTnc
  UMNF18_2621 [AEJ57174.1]
CE4+GH153
  UMNF18_1208 [AEJ55816.1]
CE8
  UMNF18_774 [AEJ55392.1]
CE9
  UMNF18_674 (NagA) [AEJ55300.1]
  UMNF18_4040 (NagA) [AEJ58537.1]
CE11
  UMNF18_96 (LpxC) [AEJ54755.1]
CEnc
  UMNF18_5373 [AEJ59801.1]
CBM5+CBM5+CBM5+CBM5+CBM5+GH18
  UMNF18_4248 [AEJ58732.1]
CBM34+GH13
  UMNF18_381 [AEJ55023.1]
CBM48+GH13
  UMNF18_4349 (GlgB) [AEJ58830.1]
  UMNF18_4348 (GlgX) [AEJ58829.1]
CBM50
  UMNF18_3694 [AEJ58193.1]
  UMNF18_3461 [AEJ57976.1]
  UMNF18_3545 [AEJ58054.1]